Ectoine biosynthesis in Rhodopirellula maiorica SM1

Class: Amine and polyamine biosynthesis. Proteins placed by automatic annotation (unreviewed entries).

Sub-pathway: L-ectoine from L-aspartate 4-semialdehyde
Step 1 of 3: diaminobutyrate--2-oxoglutarate transaminase (EC 2.6.1.76). Genes: RMSM_06050 (M5RD71)
  L-2,4-diaminobutanoate + 2-oxoglutarate = L-aspartate 4-semialdehyde + L-glutamate [RHEA:11160]
